PK08776.1 targets
Cannabis sativa, PlantRegMap

Method: promoter scan with the factor's binding motif, no further support

Genes with the motif in their promoter (601):
PK22362.1, PK04941.1_3, PK13239.3, PK00795.1, PK03957.2_2, PK08891.1_3, PK09733.1_2, PK24474.2_3, PK19208.2, PK21079.1_2, PK18721.1_10, PK28775.1_3, PK23963.13_2, PK14006.1, PK02677.1_80, PK23089.1, PK04247.1_2, PK08244.1_2, PK17739.1_2, PK23615.1, PK27878.1, PK14402.1, PK16639.1_3, PK00628.1, PK00547.1_5,
PK28467.1, PK20521.1_4, PK14806.2, PK00955.2, PK28168.1_4, PK10426.1_2, PK15915.1, PK11281.3_2, PK02710.4, PK16482.1_4, PK17047.1, PK03933.1, PK05808.1_4, PK16812.1, PK01550.2, PK13006.2, PK18765.1_2, PK02625.1, PK19857.1_2, PK02129.3_2, PK17451.1, PK22627.1, PK10754.1_3, PK16886.2, PK06236.1,
PK29811.1_2, PK03715.1_2, PK21079.1, PK28019.1, PK03957.2, PK23081.1, PK02677.2_97, PK21210.1, PK14075.1, PK28310.1, PK16639.1_2, PK27150.1_2, PK03274.1_2, PK22333.1, PK14075.2, PK08756.2, PK20128.2, PK15596.1_12, PK05017.2_2, PK14011.5, PK02429.1, PK02378.1, PK13320.1, PK22002.1, PK12079.1_4,
PK03867.1, PK25171.1_5, PK01103.1, PK23645.1, PK03159.1, PK07070.1, PK23396.1_2, PK02677.2_160, PK07412.1, PK13257.1, PK14300.2, PK10080.4_2, PK08732.2, PK23139.1, PK00584.1, PK02355.1, PK16933.1, PK11260.1_2, PK02771.2, PK25098.1, PK29076.1, PK12129.2_2, PK13482.1_2, PK27081.1_3, PK29811.1_3,
PK22100.1_3, PK13985.2_2, PK06800.1_2, PK13257.2, PK08400.1_3, PK14505.1, PK00955.1, PK02648.3, PK19163.1, PK15596.1_5, PK00984.1_2, PK10873.1_3, PK04256.2_2, PK03957.1_3, PK08891.1, PK13704.4, PK25725.1, PK18745.1, PK20435.3, PK00415.1_2, PK02535.4, PK27082.1_2, PK05180.1, PK25290.1, PK01145.1,
PK08996.1, PK27750.1_2, PK16280.1, PK16299.1_36, PK08244.1, PK26846.1, PK03510.1, PK23299.1_25, PK25171.1_2, PK07060.1, PK20201.1, PK04112.3, PK26173.1, PK08360.1_2, PK00019.2, PK02677.7_7, PK25821.1, PK18721.1_5, PK08140.1, PK21549.1, PK24663.1_2, PK12129.1_2, PK17468.3, PK18018.2_2, PK01038.7_2,
PK00198.1, PK17554.2_2, PK04458.1_2, PK07233.1_2, PK09287.1, PK15422.1_2, PK00355.1, PK18108.1, PK11033.1_2, PK05017.2, PK14319.1_3, PK08360.2_3, PK09853.1_2, PK02247.3_4, PK03388.1, PK10080.1_3, PK19125.1, PK01380.1, PK29789.1_3, PK06796.3, PK23480.2, PK24426.1_3, PK17223.2, PK10056.2, PK13690.1,
PK22202.1, PK21524.1, PK18018.2_3, PK28373.1_2, PK01515.1, PK02664.2_3, PK09844.1, PK10586.1_6, PK04065.1, PK24474.2_2, PK06426.1, PK23918.1, PK08993.1, PK18151.1, PK13632.1, PK17832.1_4, PK01909.2_2, PK12769.1_2, PK10544.1_2, PK00871.2_2, PK20435.1_2, PK24221.1, PK01235.1, PK14300.2_2, PK16554.1_2,
PK26692.1, PK17428.1_26, PK14757.1, PK07163.1, PK15371.1, PK09754.1, PK27973.1, PK27081.1_2, PK26021.1, PK27750.1, PK00733.1_2, PK00338.1_3, PK05005.1, PK03388.2, PK06800.2, PK25005.1, PK09859.2, PK29646.1_2, PK01000.2, PK04013.1, PK24427.1, PK19859.2_2, PK21129.1_3, PK05316.1_2, PK25215.1,
PK01091.1, PK22891.1, PK05202.2_2, PK08756.4, PK18765.1, PK19374.1_2, PK23081.2, PK16299.1_273, PK24663.2_2, PK06290.2, PK28510.1, PK10892.1, PK03957.1_2, PK04563.1, PK17554.1_2, PK16274.1, PK27301.1, PK20974.1, PK09619.1_2, PK15003.2, PK10073.32_2, PK00941.1, PK04346.1_2, PK17047.2, PK09470.1,
PK16653.1, PK16812.1_3, PK20167.1, PK25005.1_2, PK03679.2, PK02647.2_2, PK11495.1_2, PK01024.1_2, PK10873.1_2, PK05867.1, PK13578.1, PK02532.1_2, PK01976.1, PK17880.1, PK21917.2, PK13125.1_2, PK11930.2_2, PK26467.1, PK23089.1_3, PK25505.2_2, PK14676.1_2, PK14346.1, PK27878.1_2, PK14991.1, PK08996.2,
PK01487.1_490, PK02440.1, PK07412.1_2, PK18209.1_5, PK00810.3_3, PK02355.1_2, PK06290.1_2, PK25267.1, PK01334.1_3, PK19256.1_2, PK18266.1_2, PK22051.1, PK20214.1, PK04696.3, PK01668.1_4, PK14032.1, PK28949.1, PK03586.3, PK04353.2, PK02247.2_3, PK08153.2, PK15864.1, PK08909.1_3, PK14011.2, PK22255.2,
PK15628.1, PK06069.1, PK09812.2, PK00584.2, PK25523.1_4, PK16888.1_2, PK24300.1, PK22051.1_2, PK23299.1_24, PK01023.14_118, PK08867.1, PK27768.1_2, PK00338.1, PK26313.1, PK28742.1, PK00234.3, PK18209.1_4, PK17212.1, PK18069.1, PK19035.1_5, PK21512.1_3, PK16673.1, PK15003.2_2, PK01487.1_619, PK11930.1_2,
PK20973.1_2, PK07945.1_6, PK19048.1, PK24282.1_2, PK11454.1, PK04931.1, PK23722.1_2, PK02647.2, PK23396.1, PK27973.1_2, PK22533.1_3, PK27450.2, PK16931.1, PK19173.3_48, PK24484.1_2, PK15744.1_4, PK19587.1, PK02648.5, PK11979.1, PK03867.2, PK17167.1_2, PK15422.1, PK20695.1, PK08996.2_2, PK07070.2,
PK11394.1, PK01841.1, PK02796.2, PK02472.2, PK14513.2_2, PK29201.1, PK26500.1, PK13985.3, PK12013.1, PK20165.1_2, PK05831.1, PK27082.1, PK01909.1_3, PK15170.2, PK06333.1_3, PK09324.1_3, PK14376.1_2, PK11343.1, PK28373.1, PK21843.1_3, PK00911.3_2, PK11486.1, PK11498.2_3, PK02052.3_5, PK01868.1_2,
PK24474.1_2, PK21570.1, PK10138.1, PK02418.1_3, PK02532.2_2, PK02677.1_57, PK13978.2_2, PK01624.1, PK27768.1, PK25155.1_2, PK04346.1, PK23722.1_3, PK11454.1_2, PK01334.1, PK06469.1, PK08360.2, PK05912.1_6, PK00871.2, PK06207.1, PK01204.2, PK21783.1_3, PK10279.1, PK23480.2_2, PK10426.1, PK11811.1,
PK15055.1_2, PK18120.1, PK08858.1, PK13778.1, PK04759.2_2, PK15054.1, PK02677.2_239, PK26837.1, PK21129.1_5, PK28949.1_2, PK19857.1_3, PK15628.3, PK01868.2, PK13056.2_2, PK03796.2_3, PK28896.1, PK19647.1_4, PK24075.1, PK11495.1, PK02796.2_2, PK13704.2, PK21204.1, PK08360.1_3, PK15655.1, PK02664.2_2,
PK14627.1, PK00547.1_3, PK01909.4, PK17369.6_2, PK13676.1_2, PK29094.1_2, PK16886.1, PK18018.6, PK14970.1, PK08993.3, PK07945.1_5, PK15055.1, PK19208.1, PK14970.1_3, PK04112.1, PK18018.1_2, PK21843.1_4, PK24168.1, PK11486.1_2, PK16258.2_2, PK10867.1_3, PK17141.1_2, PK20208.2_2, PK06069.2, PK19587.1_3,
PK06307.2, PK25550.1, PK11033.1, PK29536.1, PK09324.1_2, PK19466.3, PK20128.2_2, PK10754.1_2, PK09588.1, PK13932.1, PK25505.2_3, PK05875.1, PK18144.1, PK06207.1_2, PK04084.1_2, PK19256.1, PK17834.1_2, PK13578.1_2, PK10756.1, PK25455.1_2, PK29646.1, PK13985.2, PK02052.3_2, PK28285.1, PK16886.1_3,
PK20086.1, PK28062.1, PK27767.1_3, PK05294.2, PK00228.6, PK04702.1_42, PK28775.1_2, PK26439.1_2, PK09844.1_2, PK13056.1_3, PK13125.1_3, PK28297.1_2, PK29811.1, PK08681.4, PK10620.20, PK27717.1_2, PK09692.2, PK09470.1_2, PK09051.1_4, PK18444.2, PK23665.1, PK04247.1, PK08776.1, PK18158.1_2, PK15230.1,
PK23674.1, PK03791.1, PK20208.2, PK09009.1_3, PK00984.2, PK08140.2_2, PK17281.1, PK00260.1_114, PK02587.2, PK20408.1_2, PK00733.1, PK12814.1_5, PK00137.1, PK07540.1, PK07945.1, PK10426.5, PK27800.1, PK18915.1_24, PK03304.1, PK18607.1, PK28742.1_2, PK29521.1, PK05931.1, PK21182.1_2, PK03140.2,
PK09791.1, PK21420.1, PK09795.1, PK24149.1_3, PK04941.1_2, PK15403.1, PK07163.1_2, PK12422.1_2, PK04966.1, PK04941.1_4, PK27353.1, PK20665.1, PK16460.1, PK15031.1, PK09619.1, PK23480.1_3, PK14736.1_2, PK23309.1, PK26640.1, PK01918.2, PK29055.1, PK21180.1_2, PK11345.1, PK27353.2, PK01000.1,
PK20408.1_3, PK08968.1, PK00435.1, PK03957.1, PK12194.1_2, PK20408.2, PK10702.2, PK13985.3_2, PK12873.1, PK00935.1_3, PK15744.1_3, PK08153.1, PK03867.1_2, PK08360.1, PK24210.1_5, PK25325.1, PK02532.3, PK18018.1_3, PK12648.1, PK09733.1_3, PK04754.1, PK13632.1_2, PK05788.1_3, PK03447.1_3, PK15371.1_2,
PK09999.1_4, PK24474.1_4, PK13845.1_3, PK19145.2_10, PK09588.2, PK22961.1_3, PK01000.3, PK19035.1, PK06069.2_2, PK18915.1_4, PK10426.6, PK08360.2_2, PK08993.2, PK02415.1, PK01918.1_2, PK25184.1, PK26311.1, PK24621.1, PK22051.1_3, PK27293.1, PK01852.1, PK16398.1_2, PK05294.2_20, PK03292.1, PK26138.1_2,
PK13069.1_2
